Organism: Erigeron canadensis
Source: MapMan bin assignment (PLAZA 5.0)

Membrane MF0 subcomplex (7):
ECA248G0726, ECA236G1886, ECA233G5330, ECA041G0001, ECA234G4202, ECA039G0010, ECA240G2522

Peripheral MF1 subcomplex (12):
ECA039G0013 ECA232G3198 ECA233G0034 ECA233G3020 ECA234G0246 ECA234G0987 ECA234G1269 ECA234G4094 ECA236G2100 ECA238G4293 ECA246G4096 ECA248G3800

Assembly (3):
ECA236G4389, ECA233G5806, ECA246G3787

MapMan bin: Cellular respiration > oxidative phosphorylation > ATP synthase complex
Identifier: 2.4.6
Parent bin: Cellular respiration > oxidative phosphorylation
Child terms with annotated genes: Cellular respiration > oxidative phosphorylation > ATP synthase complex > membrane MF0 subcomplex (7); Cellular respiration > oxidative phosphorylation > ATP synthase complex > peripheral MF1 subcomplex (12); Cellular respiration > oxidative phosphorylation > ATP synthase complex > assembly (3)
